One subsystem of EMBL GEMs Streptomyces rimosus subsp rimosus NRRL ISP 5260, a genome-scale metabolic model of Streptomyces rimosus subsp rimosus NRRL ISP 5260: 4 reactions.
The model file names no subsystems; reactions are grouped by the subsystem or pathway that their identifiers have in BiGG, VMH, KEGG or MetaCyc, so a group may be only a fragment of its pathway.

1. Galactosyltransferase LPS O antigen biosynthesis
   Undecaprenyl phosphate + UDPgalactose → UMP + Undecaprenyl-diphosphate-galactose  (cytosol)

2. Rhamnosyl transferase LPS O antigen biosynthesis
   DTDP-L-rhamnose + Undecaprenyl-diphosphate-galactose → DTDP + H+ + Undecaprenyl-diphosphate-galactose-rhamnose  (cytosol)

3. Mannosyl transferase LPS O antigen biosynthesis
   GDP-D-mannose + Undecaprenyl-diphosphate-galactose-rhamnose → GDP + H+ + Undecaprenyl-diphosphate-galactose-rhamnose-mannose  (cytosol)

4. Abequosyl transferase LPS O antigen biosynthesis
   Undecaprenyl-diphosphate-galactose-rhamnose-mannose + CDP-abequose → CDP + H+ + Undecaprenyl diphosphate galactose-rhamnose-mannose-abequose  (cytosol)

Subsystem: Lipopolysaccharide Biosynthesis / Recycling